One subsystem of EMBL GEMs Pseudohongiella acticola KCTC 42131, a genome-scale metabolic model of Pseudohongiella acticola KCTC 42131: 11 reactions and 9 genes.
The model file names no subsystems; reactions are grouped by the subsystem or pathway that their identifiers have in BiGG, VMH, KEGG or MetaCyc, so a group may be only a fragment of its pathway.

1. Glucose 6-phosphate dehydrogenase, EC 1.1.1.49
   D-Glucose 6-phosphate + NADP+ <=> 6-phospho-D-glucono-1,5-lactone + H+ + NADPH  (cytosol)
   Genes: WP_070115533.1

2. 6-phosphogluconolactonase, EC 3.1.1.31
   6-phospho-D-glucono-1,5-lactone + H2O => 6-Phospho-D-gluconate + H+  (cytosol)
   Genes: WP_070115532.1

3. 6-phosphogluconate dehydratase, EC 4.2.1.12
   6-Phospho-D-gluconate => 2-Dehydro-3-deoxy-D-gluconate 6-phosphate + H2O  (cytosol)
   Genes: WP_070118059.1

4. 2-dehydro-3-deoxy-phosphogluconate aldolase, EC 4.1.2.55
   2-Dehydro-3-deoxy-D-gluconate 6-phosphate => Glyceraldehyde 3-phosphate + Pyruvate  (cytosol)
   Genes: WP_070115531.1

5. Transaldolase, EC 2.2.1.2
   Glyceraldehyde 3-phosphate + Sedoheptulose 7-phosphate <=> D-Erythrose 4-phosphate + D-Fructose 6-phosphate  (cytosol)
   Genes: WP_070116654.1

6. Transketolase, EC 2.2.1.1
   D-Erythrose 4-phosphate + D-Xylulose 5-phosphate <=> D-Fructose 6-phosphate + Glyceraldehyde 3-phosphate  (cytosol)
   Genes: WP_070118276.1

7. Transketolase, EC 2.2.1.1
   Alpha-D-Ribose 5-phosphate + D-Xylulose 5-phosphate <=> Glyceraldehyde 3-phosphate + Sedoheptulose 7-phosphate  (cytosol)
   Genes: WP_070118276.1

8. Glucose 6 phosphate isomerase, EC 5.3.1.9
   D-Glucose 6-phosphate <=> Beta D glucose 6 phosphate  (cytosol)
   Genes: WP_070116461.1

9. Beta-D-Glucose-6-phosphate NADP+ 1-oxoreductase, EC 1.1.1.49
   NADP+ + Beta D glucose 6 phosphate => 6-phospho-D-glucono-1,5-lactone + H+ + NADPH  (cytosol)
   Genes: WP_070115533.1

10. Ribose-5-phosphate isomerase, EC 5.3.1.6
   Alpha-D-Ribose 5-phosphate <=> D-Ribulose 5-phosphate  (cytosol)
   Genes: WP_070117382.1

11. Ribulose 5-phosphate 3-epimerase, EC 5.1.3.1
   D-Ribulose 5-phosphate <=> D-Xylulose 5-phosphate  (cytosol)
   Genes: WP_070117820.1

Subsystem: Pentose phosphate pathway